Organism: Cryptococcus deuterogattii R265. Proteins placed by automatic annotation (unreviewed entries).

Other members. Genes: CNBG_5051 (A0A095EQQ9), CNBG_9219 (A0A0L6DHC6)

Pathway: oxidative phosphorylation (energy metabolism) in Cryptococcus deuterogattii R265.
